A KEGG organism pathway
Organism: Serratia liquefaciens (Prokaryotes > Bacteria > Enterobacteria > Serratia)
Projected from a reference pathway through KEGG orthologs, so not all of it need apply to this organism.
Only part of this genome's gene assignments is listed here.

[Reactions]
* epsilon-Caprolactone => 6-Hydroxyhexanoic acid. epsilon-Caprolactone + H2O <=> 6-Hydroxyhexanoic acid (R03751, EC 3.1.1.17). Catalysed by gluconolactonase: M495_20530.
* 5-Carboxy-2-pentenoyl-CoA => (3S)-3-Hydroxyadipyl-CoA. 5-Carboxy-2-pentenoyl-CoA + H2O <=> (3S)-3-Hydroxyadipyl-CoA (R06942, EC 4.2.1.17). Catalysed by enoyl-CoA hydratase: M495_15695; 3-hydroxyacyl-CoA dehydrogenase / enoyl-CoA hydratase / 3-hydroxybutyryl-CoA epimerase: fadJ (M495_17330); 3-hydroxyacyl-CoA dehydrogenase / enoyl-CoA hydratase / 3-hydroxybutyryl-CoA epimerase / enoyl-CoA isomerase: fadB (M495_01165).
* (3S)-3-Hydroxyadipyl-CoA => 3-Oxoadipyl-CoA. (3S)-3-Hydroxyadipyl-CoA + NAD+ <=> 3-Oxoadipyl-CoA + NADH + H+ (R06941, EC 1.1.1.35). Catalysed by 3-hydroxyacyl-CoA dehydrogenase / enoyl-CoA hydratase / 3-hydroxybutyryl-CoA epimerase: fadJ; 3-hydroxyacyl-CoA dehydrogenase / enoyl-CoA hydratase / 3-hydroxybutyryl-CoA epimerase / enoyl-CoA isomerase: fadB.
* Cyclohexyl isocyanide => N-Cyclohexylformamide. N-Cyclohexylformamide <=> Cyclohexyl isocyanide + H2O (R05771, EC 4.2.1.103). Catalysed by cyclohexyl-isocyanide hydratase: M495_06150.

The pathway described above: Caprolactam degradation - Serratia liquefaciens
KEGG pathway slq00930
Class: Metabolism > Xenobiotics biodegradation and metabolism
